MapMan bin: Protein homeostasis > ubiquitin-proteasome system > N-degron pathways > Pro/N-degron pathway > GID ubiquitination complex > ubiquitin-conjugating component GID3
Species: Saccharum spontaneum
Database: MapMan bin assignment (PLAZA 5.0)
Identifier: 19.2.1.3.1.3
Parent bin: Protein homeostasis > ubiquitin-proteasome system > N-degron pathways > Pro/N-degron pathway > GID ubiquitination complex

Genes assigned to this bin (7):
Sspon.01G0018870-2C, Sspon.01G0018870-1A, Sspon.01G0034930-1B, Sspon.01G0034930-2C, Sspon.01G0018870-3D, Sspon.01G0034930-1P, Sspon.01G0054930-1C
